# Two-component system - Photorhabdus thracensis
KEGG pathway ptt02020
Organism: Photorhabdus thracensis (Prokaryotes > Bacteria > Enterobacteria > Photorhabdus)
Projected from a reference pathway through KEGG orthologs, so not all of it need apply to this organism.
Class: Environmental Information Processing > Signal transduction

[Interactions and regulation (reference wiring, genes placed by orthology)]
  Orthophosphate is linked to phoR (relation type not given).
  phoR activates VY86_02525 [phoB] by phosphorylation.
  VY86_02525 [phoB] induces expression of VY86_05155 [ALP].
  Nitrate/Nitrite is linked to VY86_20710 [narX] (relation type not given).
  Magnesium cation is linked to VY86_17265 [phoQ] (relation type not given).
  VY86_17265 [phoQ] activates VY86_17270 [phoP] by phosphorylation.
  VY86_17270 [phoP] induces expression of VY86_21145 [pagC].
  Polymyxin B is linked to VY86_17265 [phoQ] (relation type not given).
  Potassium cation is linked to envZ (relation type not given).
  envZ activates ompR by phosphorylation.
  ompR induces expression of VY86_22180 [ompF]/VY86_22185 [ompF].
  D-Glucose 6-phosphate is linked to VY86_04160 [uhpC] (relation type not given).
  L-Fucose is linked to VY86_04165 [fusK] (relation type not given).
  VY86_04165 [fusK] activates VY86_04170 [fusR] by phosphorylation.
  VY86_17925 [narP] induces expression of VY86_04090 [fdnG].
  cpxA activates VY86_07505 [cpxR] by phosphorylation.
  D-Glucose is linked to the complex of VY86_16435 [rcsC] + VY86_04255 [rcsF] (relation type not given).
  The complex of VY86_16435 [rcsC] + VY86_04255 [rcsF] activates VY86_16445 [rcsD] by phosphorylation.
  VY86_16445 [rcsD] activates VY86_16440 [rcsB]/VY86_19725 [rcsB] by phosphorylation.
  VY86_09640 [sdiA] activates sirA.
  VY86_01605 [csrA] induces expression of VY86_03840 [barA].
  VY86_03840 [barA] activates sirA by phosphorylation.
  VY86_17425 [baeS] activates VY86_17420 [baeR] by phosphorylation.
  VY86_17420 [baeR] represses expression of VY86_17440 [mdtA], VY86_17435 [mdtB] and VY86_17430 [mdtC].
  Potassium cation activates VY86_11470 [kdpD].
  VY86_11470 [kdpD] activates VY86_11465 [kdpE] by phosphorylation.
  VY86_11465 [kdpE] induces expression of VY86_11485 [kdpA], VY86_11480 [kdpB], VY86_11475 [kdpC] and kdpF.
  Ubiquinone/Menaquinone/2-Demethylmenaquinone inhibits VY86_13370 [arcB].
  VY86_13370 [arcB] activates VY86_05360 [arcA] by phosphorylation.
  VY86_00425 [tctE] activates VY86_00430 [tctD] by phosphorylation.
  VY86_00430 [tctD] induces expression of VY86_00450 [tctA], VY86_00445 [tctB] and VY86_00440 [tctC].
  VY86_04440 [glnD] activates VY86_14615 [glnB].
  VY86_14615 [glnB] activates glnL.
  Nitrogen is linked to glnL (relation type not given).
  VY86_14635 [glrK] activates the complex of VY86_14625 [glrR] + VY86_13240 [rpoN] by phosphorylation.
  The complex of VY86_21820 [cheA] + VY86_21810 [tsr]/VY86_21805 [tap] + VY86_21815 [cheW] activates VY86_21790 [cheY] and VY86_21795 [cheB] by phosphorylation.
  VY86_21795 [cheB] inhibits VY86_21810 [tsr]/VY86_21805 [tap] by demethylation.
  VY86_21800 [cheR] activates VY86_21810 [tsr]/VY86_21805 [tap] by methylation.
  VY86_11320 [ssrA] activates VY86_11315 [ssrB] by phosphorylation.
  VY86_11315 [ssrB] induces expression of VY86_11320 [ssrA] and VY86_11315 [ssrB].
  VY86_21460 [flgM] inhibits fliA.

[Genes]
  phoR (VY86_02520): phosphate regulon sensor protein [K07636; EC 2.7.13.3]
  VY86_02525: transcriptional regulator PhoB [K07657]
  VY86_05155: alkaline phosphatase [K01077; EC 3.1.3.1]
  VY86_09000: phosphate ABC transporter substrate-binding protein [K02040]
  VY86_17265: sensor protein PhoQ [K07637; EC 2.7.13.3]
  VY86_17270: transcriptional regulator [K07660]
  VY86_21145: membrane protein [K07804]
  envZ (VY86_08995): osmolarity sensor protein [K07638; EC 2.7.13.3]
  ompR (VY86_08990): osmolarity response regulator [K07659]
  VY86_22180: porin [K09476]
  VY86_22185: porin [K09476]
  cpxA (VY86_07510): two-component sensor protein [K07640; EC 2.7.13.3]
  VY86_07505: transcriptional regulator [K07662]
  VY86_17425: histidine kinase [K07642; EC 2.7.13.3]
  VY86_17420: transcriptional regulator [K07664]
  VY86_17440: multidrug transporter [K07799]
  VY86_17435: multidrug transporter [K07788]
  VY86_17430: multidrug transporter [K07789]
  VY86_18200: UDP-4-amino-4-deoxy-L-arabinose-oxoglutarate aminotransferase [K07806; EC 2.6.1.87]
  VY86_21840: transcriptional regulator [K02403]
  VY86_21835: transcriptional regulator [K02402]
  VY86_21180: flagellin [K02406]
  fliA (VY86_21175): flagellar biosynthesis sigma factor [K02405]
  VY86_21830: flagellar motor protein MotA [K02556]
  VY86_11470: sensor protein KdpD [K07646; EC 2.7.13.3]
  VY86_11465: transcriptional regulator [K07667]
  VY86_11485: potassium-transporting ATPase subunit A [K01546]
  VY86_11480: potassium-transporting ATPase subunit B [K01547; EC 7.2.2.6]
  VY86_11475: potassium-transporting ATPase subunit C [K01548]
  kdpF (VY86_11490): potassium-transporting ATPase subunit F [K01545]
  VY86_13370: aerobic respiration control sensor protein ArcB [K07648; EC 2.7.13.3]
  VY86_05360: TorR family transcriptional regulator [K07773]
  VY86_00425: histidine kinase [K07649; EC 2.7.13.3]
  VY86_00430: transcriptional regulator [K07774]
  VY86_00450: tripartite tricarboxylate transporter TctA [K07793]
  VY86_00445: membrane protein [K07794]
  VY86_00440: tricarboxylic transport membrane protein [K07795]
  dnaA (VY86_07995): chromosomal replication initiation protein [K02313]
  VY86_15400: malate dehydrogenase [K00027; EC 1.1.1.38]
  VY86_20710: hypothetical protein [K07673; EC 2.7.13.3]
  VY86_17925: transcriptional regulator NarP [K07685]
  VY86_04090: formate dehydrogenase [K08348; EC 1.17.5.3]
  VY86_12865: fumarate reductase [K00244; EC 1.3.5.1]
  VY86_12860: fumarate reductase [K00245; EC 1.3.5.1]
  VY86_12855: fumarate reductase [K00246]
  VY86_12850: fumarate reductase [K00247]
  VY86_04160: MFS transporter [K07783]
  VY86_04165: histidine kinase [K20263; EC 2.7.13.3]
  VY86_04170: transcriptional regulator [K20264]
  VY86_04255: membrane protein [K06080]
  VY86_16435: histidine kinase [K07677; EC 2.7.13.3]
  VY86_16445: DNA mismatch repair protein MutT [K07676; EC 2.7.13.3]
  VY86_16440: transcriptional regulator [K07687]
  VY86_19725: regulator [K07687]
  VY86_03840: histidine kinase [K07678; EC 2.7.13.3]
  sirA (VY86_20805): response regulator [K07689]
  VY86_09640: transcriptional regulator [K07782]
  VY86_01605: carbon storage regulator [K03563]
  VY86_19730: pvp sensor (virulence sensor protein bvgs) [K07679; EC 2.7.13.3]
  ampC (VY86_03595): beta-lactamase/D-alanine carboxypeptidase [K01467; EC 3.5.2.6]
  VY86_09280: fimbrial chaperone protein [K07346]
  VY86_09300: pilus assembly protein [K07346]
  VY86_09305: fimbrial chaperone protein [K07346]
  VY86_20210: fimbrial assembly protein [K07346]
  VY86_09310: outer membrane usher-like protein [K07347]
  VY86_11100: usher protein FimD [K07347]
  VY86_12480: membrane protein [K07347]
  VY86_20215: fimbrial assembly protein [K07347]
  VY86_04440: protein-PII uridylyltransferase [K00990; EC 2.7.7.59]
  VY86_14615: nitrogen regulatory protein P-II 1 [K04751]
  glnL (VY86_09100): nitrogen regulation protein NR(II) [K07708; EC 2.7.13.3]
  glnA (VY86_09105): glutamine synthetase [K01915; EC 6.3.1.2]
  VY86_02975: acetyl-CoA acetyltransferase [K00626; EC 2.3.1.9]
  VY86_11395: C4-dicarboxylate transporter [K11103]
  VY86_13240: RNA polymerase factor sigma-54 [K03092]
  VY86_14635: histidine kinase [K07711; EC 2.7.13.3]
  VY86_14625: response regulator GlrR [K07715]
  VY86_21800: chemotaxis protein CheR [K00575; EC 2.1.1.80]
  VY86_21810: chemotaxis protein [K05874]
  VY86_21805: methyl-accepting protein IV [K05877]
  VY86_21815: chemotaxis protein CheW [K03408]
  VY86_21820: chemotaxis protein CheA [K03407; EC 2.7.13.3]
  VY86_21790: chemotaxis protein CheY [K03413]
  VY86_21795: chemotaxis protein [K03412; EC 3.1.1.61, 3.5.1.44]
  VY86_20605: acyl-CoA reductase [K03400; EC 1.2.1.50]
  luxD (VY86_20600): acyl transferase [K15853; EC 2.3.1.-]
  VY86_20595: alkane 1-monooxygenase [K00494; EC 1.14.14.3]
  VY86_20590: alkane 1-monooxygenase [K15854; EC 1.14.14.3]
  VY86_06650: LuxE family acyl-protein synthetase [K06046; EC 6.2.1.19]
  VY86_20585: long-chain fatty acid--CoA ligase [K06046; EC 6.2.1.19]
  VY86_08820: hypothetical protein [K11688]
  VY86_08825: C4-dicarboxylate ABC transporter permease [K11689]
  VY86_08830: membrane protein [K11690]
  VY86_08445: LuxR family transcriptional regulator [K13041]
  VY86_11320: histidine kinase [K14978]
  VY86_11315: histidine kinase [K14979]
  artP (VY86_01280): arginine transporter ATP-binding subunit [K10004; EC 7.4.2.1]
  VY86_01275: amino acid ABC transporter permease [K10002]
  VY86_01270: amino acid ABC transporter permease [K10003]
  VY86_01265: amino acid transporter [K10001]
  VY86_06120: Crp/Fnr family transcriptional regulator [K10914]
  VY86_12245: glutaminase [K01425; EC 3.5.1.2]
  VY86_14410: cytochrome d terminal oxidase subunit 1 [K00425; EC 7.1.1.7]
  VY86_20700: cytochrome D ubiquinol oxidase subunit I [K00425; EC 7.1.1.7]
  VY86_14405: cytochrome d ubiquinol oxidase subunit 2 [K00426; EC 7.1.1.7]
  VY86_20705: ubiquinol oxidase subunit II [K00426; EC 7.1.1.7]
  VY86_01105: peptidase C39 [K12530]
  VY86_01110: hemolysin D [K12532]
  VY86_01115: peptidase C39 [K12531]
  VY86_13680: membrane protein [K12340]
  VY86_18260: membrane protein [K12340]
  VY86_19830: cytotoxin [K19615]
  VY86_02190: polysaccharide export protein Wza [K01991]
  VY86_02185: protein tyrosine phosphatase [K25307; EC 3.1.3.48]
  VY86_02180: tyrosine protein kinase [K16692; EC 2.7.10.3]
  VY86_06590: UDP-N-acetylglucosamine 2-epimerase [K01791; EC 5.1.3.14]
  wecC (VY86_06585): UDP-N-acetyl-D-mannosamine dehydrogenase [K02472; EC 1.1.1.336]
  VY86_03485: RNA polymerase sigma factor [K23514]
  VY86_10170: RNA polymerase sigma factor FecI [K23514]
  VY86_03490: hypothetical protein [K07165]
  VY86_10165: iron dicitrate transport regulator FecR [K07165]
  VY86_21460: flagellar biosynthesis anti-sigma factor FlgM [K02398]
